One subsystem of EMBL GEMs Mycobacterium goodii X7B, a genome-scale metabolic model of Mycobacterium goodii X7B: 18 reactions and 29 genes.
The model file names no subsystems; reactions are grouped by the subsystem or pathway that their identifiers have in BiGG, VMH, KEGG or MetaCyc, so a group may be only a fragment of its pathway.

1. 3-hydroxyisobutyryl-CoA hydrolase, EC 3.1.2.4
   H2O + (S)-3-Hydroxyisobutyryl-CoA -> Coenzyme A + H+ + 3-Hydroxy-2-methylpropanoate  (cytosol)
   Genes: WP_049743958.1

2. 3-hydroxyisobutyrate dehydrogenase, EC 1.1.1.35
   Nicotinamide adenine dinucleotide + 3-Hydroxy-2-methylpropanoate -> H+ + Nicotinamide adenine dinucleotide - reduced + (S)-Methylmalonate semialdehyde  (cytosol)
   Genes: WP_049748130.1 or WP_049748786.1

3. Acetolactate synthase, EC 2.2.1.6
   H+ + 2 Pyruvate -> (S)-2-Acetolactate + CO2  (cytosol)
   Genes: WP_049746197.1 or (WP_049747508.1 and WP_049747509.1) or (WP_049747508.1 and WP_083452913.1)

4. Ketol-acid reductoisomerase (2,3-dihydroxy-3-methylbutanoate), EC 1.1.1.86
   (R)-2,3-Dihydroxy-3-methylbutanoate + Nicotinamide adenine dinucleotide phosphate <-> (S)-2-Acetolactate + H+ + Nicotinamide adenine dinucleotide phosphate - reduced  (cytosol)
   Genes: WP_049746272.1

5. Acyl CoA dehydrogenase  isobutyryl CoA, EC 1.3.99.2
   O2 + 2 Isobutyryl-CoA -> 2 H2O + 2 2-Methylprop-2-enoyl-CoA  (cytosol)
   Genes: WP_049745731.1 or WP_049745815.1

6. Dihydroxy-acid dehydratase (2,3-dihydroxy-3-methylbutanoate), EC 4.2.1.9
   (R)-2,3-Dihydroxy-3-methylbutanoate -> 3-Methyl-2-oxobutanoate + H2O  (cytosol)
   Genes: WP_049744237.1 or WP_049744361.1 or WP_049744468.1 or WP_049748287.1 or WP_053194543.1 or WP_083452951.1

7. 2-isopropylmalate synthase, EC 2.3.3.13
   3-Methyl-2-oxobutanoate + Acetyl-CoA + H2O -> 3-Carboxy-3-hydroxy-4-methylpentanoate + Coenzyme A + H+  (cytosol)
   Genes: WP_049743517.1 or WP_049748990.1

8. 2-isopropylmalate hydratase, EC 4.2.1.33
   2-Isopropylmaleate + H2O <-> 3-Carboxy-3-hydroxy-4-methylpentanoate  (cytosol)
   Genes: (WP_049747398.1 and WP_049747399.1) or (WP_049747497.1 and WP_049747498.1)

9. Valine transaminase, EC 2.6.1.6
   2-Oxoglutarate + L-Valine <-> 3-Methyl-2-oxobutanoate + L-Glutamate  (cytosol)
   Genes: WP_049743179.1 or WP_049746020.1

10. Isoleucine transaminase, EC 2.6.1.42
   2-Oxoglutarate + L-Isoleucine <-> (S)-3-Methyl-2-oxopentanoate + L-Glutamate  (cytosol)
   Genes: WP_049743179.1 or WP_049746020.1

11. Leucine transaminase, EC 2.6.1.67
   2-Oxoglutarate + L-Leucine <-> 4-Methyl-2-oxopentanoate + L-Glutamate  (cytosol)
   Genes: WP_049743179.1 or WP_049746020.1

12. 3-isopropylmalate dehydrogenase, EC 1.1.1.85
   3-Carboxy-2-hydroxy-4-methylpentanoate + Nicotinamide adenine dinucleotide -> 3-Carboxy-4-methyl-2-oxopentanoate + H+ + Nicotinamide adenine dinucleotide - reduced  (cytosol)
   Genes: WP_049743082.1 or WP_049749086.1

13. 2-Oxo-4-methyl-3-carboxypentanoate decarboxylation, EC 1.1.1.85
   3-Carboxy-4-methyl-2-oxopentanoate + H+ -> 4-Methyl-2-oxopentanoate + CO2  (cytosol)
   Genes: WP_049743082.1 (can also be spontaneous)

14. 3-isopropylmalate dehydratase, EC 4.2.1.33
   3-Carboxy-2-hydroxy-4-methylpentanoate <-> 2-Isopropylmaleate + H2O  (cytosol)
   Genes: (WP_049747398.1 and WP_049747399.1) or (WP_049747497.1 and WP_049747498.1)

15. L-threonine deaminase, EC 4.3.1.19
   L-Threonine -> 2-Oxobutanoate + Ammonium  (cytosol)
   Genes: WP_049746599.1 or WP_049746887.1

16. 2-aceto-2-hydroxybutanoate synthase, EC 2.2.1.6
   2-Oxobutanoate + H+ + Pyruvate -> (S)-2-Aceto-2-hydroxybutanoate + CO2  (cytosol)

17. Ketol-acid reductoisomerase (2-Acetolactate), EC 1.1.1.86
   (S)-2-Aceto-2-hydroxybutanoate + H+ + Nicotinamide adenine dinucleotide phosphate - reduced <-> (R)-2,3-Dihydroxy-3-methylpentanoate + Nicotinamide adenine dinucleotide phosphate  (cytosol)
   Genes: WP_049746272.1 or WP_049747507.1

18. Dihydroxy-acid dehydratase (2,3-dihydroxy-3-methylpentanoate), EC 4.2.1.9
   (R)-2,3-Dihydroxy-3-methylpentanoate -> (S)-3-Methyl-2-oxopentanoate + H2O  (cytosol)
   Genes: WP_049744361.1 or WP_049744468.1 or WP_049748287.1 or WP_053194543.1 or WP_083452951.1

Subsystem: Valine, leucine, and isoleucine metabolism